Biotin biosynthesis in Amniculibacterium G2-70

Genome GCF_014353055.1 (Bacteroidota); 4 of 8 orthologous groups present.

- UbiE, Ubiquinone/menaquinone biosynthesis C-methylase UbiE/MenG (COG2226): H9Q20_RS00090 (WP_124642092.1, 256 aa), H9Q20_RS01755 (WP_262385591.1, 220 aa), H9Q20_RS09765 (WP_124640065.1, 260 aa), H9Q20_RS11885 (WP_241154778.1, 314 aa)
- BioF, 7-keto-8-aminopelargonate synthetase (COG0156; EC 2.3.1.47): H9Q20_RS01980 (WP_187478573.1, 423 aa), H9Q20_RS12940 (WP_124643067.1, 398 aa)
  6-carboxyhexanoyl-[ACP] + L-alanine + H(+) = (8S)-8-amino-7-oxononanoate + holo-[ACP] + CO2
- BioB, Biotin synthase (COG0502; EC 2.8.1.6): H9Q20_RS13040 (WP_187477999.1, 355 aa)
  (4R,5S)-dethiobiotin + (sulfur carrier)-SH + 2 reduced [2Fe-2S]-[ferredoxin] + 2 S-adenosyl-L-methionine = (sulfur carrier)-H + biotin + 2 5'-deoxyadenosine + 2 L-methionine + 2 oxidized [2Fe-2S]-[ferredoxin]
- BirA2, Biotin-protein ligase (COG0340; EC 6.3.4.15): H9Q20_RS07255 (WP_187477385.1, 237 aa)
  biotin + L-lysyl-[protein] + ATP = N(6)-biotinyl-L-lysyl-[protein] + AMP + diphosphate + H(+)
Not found in this genome: CypX (COG2124), BioW (COG1424), BioA (COG0161), BioD (COG0132)
